AGORA2 Providencia burhodogranariea DSM 19968: Thiamine metabolism
Organism: Providencia burhodogranariea DSM 19968
9 reactions and 10 genes.
Reactions are grouped by the subsystem they have in other AGORA2 strains.

- 5-amino-1-(5-phospho-D-ribosyl)imidazole + Water → 4-Amino-5-hydroxymethyl-2-methylpyrimidine + glycolaldehyde + 0.5 O2 + hydrogenphosphate in the cytoplasm. 4-amino-5-hydroxymethyl-2-methylpyrimidine synthetase, encoded by OOA_RS14130. MetaNetX MNXR80464.
- 4-Amino-5-hydroxymethyl-2-methylpyrimidine + ATP → 4-Amino-2-methyl-5-phosphomethylpyrimidine + ADP + proton in the cytoplasm. hydroxymethylpyrimidine kinase (ATP) (EC 2.7.1.49), encoded by OOA_RS04225. MetaNetX MNXR2985.
- 4-Amino-2-methyl-5-phosphomethylpyrimidine + ATP → 2-Methyl-4-amino-5-hydroxymethylpyrimidine diphosphate + ADP in the cytoplasm. phosphomethylpyrimidine kinase (EC 2.7.4.7), encoded by OOA_RS04225. MetaNetX MNXR69768.
- 2-Methyl-4-amino-5-hydroxymethylpyrimidine diphosphate + 4-Methyl-5-(2-phosphoethyl)-thiazole + proton → Diphosphate + Thiamin monophosphate in the cytoplasm. thiamine-phosphate diphosphorylase (EC 2.5.1.3), encoded by OOA_RS14135. MetaNetX MNXR55960.
- ATP + Thiamin monophosphate → ADP + Thiamine diphosphate in the cytoplasm. thiamine-phosphate kinase (EC 2.7.4.16), encoded by OOA_RS16740.
- 5-amino-1-(5-phospho-D-ribosyl)imidazole + Water + Nicotinamide adenine dinucleotide → 4-Amino-2-methyl-5-phosphomethylpyrimidine + 2 Formate + 3 proton + Nicotinamide adenine dinucleotide - reduced in the cytoplasm. 4-amino-2-methyl-5-phosphomethylpyrimidine synthetase, no gene assigned. MetaNetX MNXR68362.
- 4-Methyl-5-(2-hydroxyethyl)-thiazole + ATP → 4-Methyl-5-(2-phosphoethyl)-thiazole + ADP + proton in the cytoplasm. hydroxyethylthiazole kinase (EC 2.7.1.50), encoded by OOA_RS18155. MetaNetX MNXR2946.
- ATP + L-cysteine + 1-deoxy-D-xylulose 5-phosphate + L-tyrosine → 4-Hydroxy-benzyl alcohol + 4-Methyl-5-(2-phosphoethyl)-thiazole + L-alanine + AMP + Carbon dioxide + Water + proton + Diphosphate in the cytoplasm. thiazole phosphate synthesis, encoded by unknown gene and OOA_RS14150 and OOA_RS05630 and unknown gene and OOA_RS14140 and OOA_RS14145. MetaNetX MNXR69971.
- ATP + Thiamin → ADP + proton + Thiamin monophosphate in the cytoplasm. thiamine kinase (EC 2.7.1.89), encoded by OOA_RS03930.